293424.4 (emmamglass/bacterialvaginosis_interactions): Glyoxylate and dicarboxylate metabolism
Organism: uncultured Gardnerella sp.
4 reactions and 2 genes.
The model file names no subsystems; reactions are grouped by the subsystem or pathway that their identifiers have in BiGG, VMH, KEGG or MetaCyc, so a group may be only a fragment of its pathway.
Identifiers like tbh:Tbon_13540 are KEGG genes, often of other species, which seem to stand in for this genome's matching genes.

1. Formyltetrahydrofolate Hydrolase, EC 3.5.1.10
   H2O + 10-Formyltetrahydrofolate <-> Formate + H+ + Tetrahydrofolate  (cytosol)
   Genes: tbh:Tbon_13540

2. Aminomethyltransferase, EC 1.4.4.2, 1.8.1.4, 2.1.2.10
   NAD + Glycine + Tetrahydrofolate <-> NADH + CO2 + NH3 + 5-10-Methylenetetrahydrofolate  (cytosol)

3. Phosphoglycolate Phosphatase, Glyoxysomal, EC 3.1.3.18
   2-Phosphoglycolate + H2O -> Phosphate + Glycolate  (cytosol)
   Genes: cgy:CGLY_10085

4. 3-Oxalomalate Glyoxylate-Lyase (Oxaloacetate-Forming), EC 4.1.3.13
   3-Oxalomalate <-> Oxaloacetate + Glyoxalate  (cytosol)

Genes: tbh:Tbon_13540, cgy:CGLY_10085